Pathway: Glyoxylate and dicarboxylate metabolism - Desulfuromonas sp. DDH964
KEGG pathway deu00630
Organism: Desulfuromonas sp. DDH964 (Prokaryotes > Bacteria > Thermodesulfobacteriota > Desulfuromonas)
Derived from the reference map by orthology, which does not show that the pathway is active here.
Class: Metabolism > Carbohydrate metabolism

[Glyoxylate cycle (module M00012, complete in this genome)]
Step 1: Acetyl-CoA + Oxaloacetate <=> Citrate. Citrate + CoA <=> Acetyl-CoA + H2O + Oxaloacetate (R00351, EC 2.3.3.1). Catalysed by citrate synthase: DBW_1307.
Step 2: Citrate <=> cis-Aconitate. Citrate <=> cis-Aconitate + H2O (R01325, EC 4.2.1.3). Catalysed by aconitate hydratase: DBW_3160, DBW_3162; aconitate hydratase 2 / 2-methylisocitrate dehydratase: DBW_1387.
Step 3: cis-Aconitate <=> Isocitrate. Isocitrate <=> cis-Aconitate + H2O (R01900, EC 4.2.1.3). Catalysed by aconitate hydratase: DBW_3160, DBW_3162; aconitate hydratase 2 / 2-methylisocitrate dehydratase: DBW_1387.
Step 4: Isocitrate => Glyoxylate. Isocitrate <=> Succinate + Glyoxylate (R00479, EC 4.1.3.1). Catalysed by isocitrate/methylisocitrate lyase: icl (DBW_3323).
Step 5: Acetyl-CoA + Glyoxylate <=> (S)-Malate. (S)-Malate + CoA <=> Acetyl-CoA + H2O + Glyoxylate (R00472, EC 2.3.3.9). Catalysed by malate synthase: aceB (DBW_3322).
Step 6: (S)-Malate <=> Oxaloacetate. (S)-Malate + NAD+ <=> Oxaloacetate + NADH + H+ (R00342, EC 1.1.1.37). Catalysed by malate dehydrogenase: DBW_1361.

[Propanoyl-CoA metabolism, propanoyl-CoA => succinyl-CoA (module M00741, partly present)]
Step 1: Propanoyl-CoA => (S)-Methylmalonyl-CoA. Reaction R01859. No gene is listed for this step.
Step 2: (S)-Methylmalonyl-CoA => (R)-Methylmalonyl-CoA. (R)-Methylmalonyl-CoA <=> (S)-Methylmalonyl-CoA (R02765, EC 5.1.99.1). Catalysed by methylmalonyl-CoA/ethylmalonyl-CoA epimerase: DBW_3608.
Step 3: (R)-Methylmalonyl-CoA <=> Succinyl-CoA (R00833, EC 5.4.99.2). Catalysed by methylmalonyl-CoA mutase: DBW_3610.

[Further reactions]
* Acetyl-CoA => Acetoacetyl-CoA. 2 Acetyl-CoA <=> CoA + Acetoacetyl-CoA (R00238, EC 2.3.1.9). Catalysed by acetyl-CoA C-acetyltransferase: thlA (DBW_0044), DBW_2392.
* (2S)-Ethylmalonyl-CoA <=> (2R)-Ethylmalonyl-CoA (R09979, EC 5.1.99.1). Catalysed by methylmalonyl-CoA/ethylmalonyl-CoA epimerase: DBW_3608.
* 2-Phosphoglycolate => Glycolate. 2-Phosphoglycolate + H2O <=> Glycolate + Orthophosphate (R01334, EC 3.1.3.18). Catalysed by phosphoglycolate phosphatase: DBW_2155, DBW_3204.
* Glycolate + Oxygen <=> Glyoxylate + Hydrogen peroxide (R00475, EC 1.1.3.15). Catalysed by glycolate dehydrogenase FAD-linked subunit: DBW_3379, DBW_3516; glycolate dehydrogenase iron-sulfur subunit: DBW_3380, DBW_3515.
* Glycine => L-Serine. 5,10-Methylenetetrahydrofolate + Glycine + H2O <=> Tetrahydrofolate + L-Serine (R00945, EC 2.1.2.1). Catalysed by glycine hydroxymethyltransferase: DBW_1824.
* Hydroxypyruvate => D-Glycerate. D-Glycerate + NAD+ <=> Hydroxypyruvate + NADH + H+ (R01388, EC 1.1.1.29, 1.1.1.81). Catalysed by glycerate dehydrogenase: DBW_1021; glyoxylate/hydroxypyruvate reductase: DBW_0694.
* Hydroxypyruvate => D-Glycerate. D-Glycerate + NADP+ <=> Hydroxypyruvate + NADPH + H+ (R01392, EC 1.1.1.79, 1.1.1.81). Catalysed by glyoxylate/hydroxypyruvate reductase: DBW_0694.
* Glycine => Ammonia. Glycine + Tetrahydrofolate + NAD+ <=> 5,10-Methylenetetrahydrofolate + Ammonia + CO2 + NADH + H+ (R01221, EC 1.4.1.27). Catalysed by glycine cleavage system P protein (glycine dehydrogenase) subunit 1: DBW_2735; glycine cleavage system P protein (glycine dehydrogenase) subunit 2: DBW_2734; dihydrolipoyl dehydrogenase: DBW_1236; glycine cleavage system T protein (aminomethyltransferase): DBW_2737; glycine cleavage system H protein: DBW_2736.
* Glycolate <=> Glyoxylate. Glycolate + NADP+ <=> Glyoxylate + NADPH + H+ (R00465, EC 1.1.1.79). Catalysed by glyoxylate/hydroxypyruvate reductase: DBW_0694.
* Glycolate => Glyoxylate. Glycolate + Acceptor <=> Glyoxylate + Reduced acceptor (R00476, EC 1.1.99.14). Catalysed by glycolate dehydrogenase FAD-linked subunit: DBW_3379, DBW_3516; glycolate dehydrogenase iron-sulfur subunit: DBW_3380, DBW_3515.
* Glycolate <=> Glyoxylate. Glycolate + NAD+ <=> Glyoxylate + NADH + H+ (R00717, EC 1.1.1.29). Catalysed by glycerate dehydrogenase: DBW_1021.
* L-Glutamate => L-Glutamine. ATP + L-Glutamate + Ammonia <=> ADP + Orthophosphate + L-Glutamine (R00253, EC 6.3.1.2). Catalysed by glutamine synthetase: DBW_1679.
* D-Glycerate => 2-Phospho-D-glycerate. D-Glycerate + ATP <=> 2-Phospho-D-glycerate + ADP (R08572, EC 2.7.1.165). Catalysed by glycerate 2-kinase: ttuD (DBW_1084).
* N-Formylderivatives => Formate. L-Formylkynurenine + H2O <=> Formate + L-Kynurenine (R01959, EC 3.5.1.9). Catalysed by arylformamidase: DBW_0427.

[Compounds on the reference map, across all species]
Oxygen; CO2; Ammonia; Pyruvate; Acetyl-CoA; L-Glutamate; 2-Oxoglutarate; Hydrogen peroxide; Acetate; Oxaloacetate; Glycine; Succinate; Glyoxylate; L-Aspartate; Formate; L-Glutamine; L-Serine; Succinyl-CoA; Propanoyl-CoA; Glycerone phosphate; Butanoyl-CoA; (S)-Malate; Citrate; Glycolate; Hydroxypyruvate; 3-Phospho-D-glycerate; Oxalate; D-Glycerate; Glycolaldehyde; Isocitrate; Oxalyl-CoA; Acetoacetyl-CoA; cis-Aconitate; meso-Tartaric acid; 2-Phospho-D-glycerate; (S)-Methylmalonyl-CoA; Formyl-CoA; Crotonoyl-CoA; Pentanoyl-CoA; (R,R)-Tartaric acid; Dihydroxyfumarate; 2-Phosphoglycolate; 4-Hydroxy-2-oxoglutarate; 2-Hydroxy-3-oxopropanoate; D-Ribulose 1,5-bisphosphate; (R)-Methylmalonyl-CoA; Ethylene glycol; Mesaconate; 3-Ethylmalate; 3-Oxalomalate; 3-Propylmalate; Formyl phosphate; 2-Hydroxy-3-oxoadipate; 2-Hydroxy-3-oxosuccinate; trans-2,3-Epoxysuccinate; (R)-3-Hydroxybutanoyl-CoA; L-threo-3-Methylaspartate; L-Malyl-CoA; Iminoaspartate; L-erythro-3-Methylmalyl-CoA; 2-Methylfumaryl-CoA; N-Formylderivatives; (2S)-Ethylmalonyl-CoA; (2S)-Methylsuccinyl-CoA; D-erythro-3-Hydroxyaspartate; (2R)-Ethylmalonyl-CoA; D-Ribulose 1-phosphate

[Modules complete in this genome]
* Glyoxylate cycle (M00012)
* Glycine cleavage system (M00621)

[Related pathways]
* Glycolysis / Gluconeogenesis; Citrate cycle (TCA cycle); Pentose phosphate pathway; Ascorbate and aldarate metabolism; Fatty acid degradation; Purine metabolism; Alanine, aspartate and glutamate metabolism; Glycine, serine and threonine metabolism; Cysteine and methionine metabolism; Pyruvate metabolism; Carbon fixation by Calvin cycle; Vitamin B6 metabolism; Nitrogen metabolism
